# Fatty acid biosynthesis - Pusillibacter faecalis
KEGG pathway pfaa00061
Organism: Pusillibacter faecalis (Prokaryotes > Bacteria > Clostridia > Pusillibacter)
Genes are placed on KEGG's reference pathway by orthology. The organism may not use every step.
Class: Metabolism > Lipid metabolism

## Fatty acid biosynthesis, elongation (module M00083, complete in this genome)
Step 1: Acetyl-[acyl-carrier protein] + Malonyl-[acyl-carrier protein] => Acetoacetyl-[acp]. Acetyl-[acyl-carrier protein] + Malonyl-[acyl-carrier protein] <=> Acetoacetyl-[acp] + CO2 + Acyl-carrier protein (R04355, EC 2.3.1.179). Catalysed by 3-oxoacyl-[acyl-carrier-protein] synthase II: fabF (MM59RIKEN_21000).
Step 2: Acetoacetyl-[acp] <=> (3R)-3-Hydroxybutanoyl-[acyl-carrier protein]. (3R)-3-Hydroxybutanoyl-[acyl-carrier protein] + NADP+ <=> Acetoacetyl-[acp] + NADPH + H+ (R04533, EC 1.1.1.100). Catalysed by 3-oxoacyl-[acyl-carrier protein] reductase: fabG_1 (MM59RIKEN_13120), fabG_2 (MM59RIKEN_19930), fabG_3 (MM59RIKEN_20990), MM59RIKEN_30400, MM59RIKEN_31450.
Step 3: (3R)-3-Hydroxybutanoyl-[acyl-carrier protein] <=> But-2-enoyl-[acyl-carrier protein]. (3R)-3-Hydroxybutanoyl-[acyl-carrier protein] <=> But-2-enoyl-[acyl-carrier protein] + H2O (R04428, EC 4.2.1.59). Catalysed by 3-hydroxyacyl-[acyl-carrier-protein] dehydratase: fabZ (MM59RIKEN_21010).
Step 4: But-2-enoyl-[acyl-carrier protein] <=> Butyryl-[acp]. Butyryl-[acp] + NAD+ <=> But-2-enoyl-[acyl-carrier protein] + NADH + H+ (R04429, EC 1.3.1.9). Catalysed by enoyl-[acyl-carrier protein] reductase II: MM59RIKEN_20970.
Step 5: Butyryl-[acp] + Malonyl-[acyl-carrier protein] => 3-Oxohexanoyl-[acp]. Butyryl-[acp] + Malonyl-[acyl-carrier protein] <=> 3-Oxohexanoyl-[acp] + CO2 + Acyl-carrier protein (R04952, EC 2.3.1.179). Catalysed by 3-oxoacyl-[acyl-carrier-protein] synthase II: fabF.
Step 6: 3-Oxohexanoyl-[acp] <=> (3R)-3-Hydroxyhexanoyl-[acyl-carrier protein]. (3R)-3-Hydroxyhexanoyl-[acyl-carrier protein] + NADP+ <=> 3-Oxohexanoyl-[acp] + NADPH + H+ (R04953, EC 1.1.1.100). Catalysed by 3-oxoacyl-[acyl-carrier protein] reductase: fabG_1, fabG_2, fabG_3, MM59RIKEN_30400, MM59RIKEN_31450.
Step 7: (3R)-3-Hydroxyhexanoyl-[acyl-carrier protein] <=> trans-Hex-2-enoyl-[acp]. (3R)-3-Hydroxyhexanoyl-[acyl-carrier protein] <=> trans-Hex-2-enoyl-[acp] + H2O (R04954, EC 4.2.1.59). Catalysed by 3-hydroxyacyl-[acyl-carrier-protein] dehydratase: fabZ.
Step 8: trans-Hex-2-enoyl-[acp] <=> Hexanoyl-[acp]. Hexanoyl-[acp] + NAD+ <=> trans-Hex-2-enoyl-[acp] + NADH + H+ (R04955, EC 1.3.1.9). Catalysed by enoyl-[acyl-carrier protein] reductase II: MM59RIKEN_20970.
Step 9: Hexanoyl-[acp] + Malonyl-[acyl-carrier protein] => 3-Oxooctanoyl-[acp]. Hexanoyl-[acp] + Malonyl-[acyl-carrier protein] <=> 3-Oxooctanoyl-[acp] + CO2 + Acyl-carrier protein (R04957, EC 2.3.1.179). Catalysed by 3-oxoacyl-[acyl-carrier-protein] synthase II: fabF.
Step 10: 3-Oxooctanoyl-[acp] <=> (3R)-3-Hydroxyoctanoyl-[acyl-carrier protein]. (3R)-3-Hydroxyoctanoyl-[acyl-carrier protein] + NADP+ <=> 3-Oxooctanoyl-[acp] + NADPH + H+ (R04536, EC 1.1.1.100). Catalysed by 3-oxoacyl-[acyl-carrier protein] reductase: fabG_1, fabG_2, fabG_3, MM59RIKEN_30400, MM59RIKEN_31450.
Step 11: (3R)-3-Hydroxyoctanoyl-[acyl-carrier protein] <=> trans-Oct-2-enoyl-[acp]. (3R)-3-Hydroxyoctanoyl-[acyl-carrier protein] <=> trans-Oct-2-enoyl-[acp] + H2O (R04537, EC 4.2.1.59). Catalysed by 3-hydroxyacyl-[acyl-carrier-protein] dehydratase: fabZ.
Step 12: trans-Oct-2-enoyl-[acp] <=> Octanoyl-[acp]. Octanoyl-[acp] + NAD+ <=> trans-Oct-2-enoyl-[acp] + NADH + H+ (R04958, EC 1.3.1.9). Catalysed by enoyl-[acyl-carrier protein] reductase II: MM59RIKEN_20970.
Step 13: Octanoyl-[acp] + Malonyl-[acyl-carrier protein] => 3-Oxodecanoyl-[acp]. Octanoyl-[acp] + Malonyl-[acyl-carrier protein] <=> 3-Oxodecanoyl-[acp] + CO2 + Acyl-carrier protein (R04960, EC 2.3.1.179). Catalysed by 3-oxoacyl-[acyl-carrier-protein] synthase II: fabF.
Step 14: 3-Oxodecanoyl-[acp] <=> (3R)-3-Hydroxydecanoyl-[acyl-carrier protein]. (3R)-3-Hydroxydecanoyl-[acyl-carrier protein] + NADP+ <=> 3-Oxodecanoyl-[acp] + NADPH (R04534, EC 1.1.1.100). Catalysed by 3-oxoacyl-[acyl-carrier protein] reductase: fabG_1, fabG_2, fabG_3, MM59RIKEN_30400, MM59RIKEN_31450.
Step 15: (3R)-3-Hydroxydecanoyl-[acyl-carrier protein] <=> trans-Dec-2-enoyl-[acp]. (3R)-3-Hydroxydecanoyl-[acyl-carrier protein] <=> trans-Dec-2-enoyl-[acp] + H2O (R04535, EC 4.2.1.59). Catalysed by 3-hydroxyacyl-[acyl-carrier-protein] dehydratase: fabZ.
Step 16: trans-Dec-2-enoyl-[acp] <=> Decanoyl-[acp]. Decanoyl-[acp] + NAD+ <=> trans-Dec-2-enoyl-[acp] + NADH + H+ (R04961, EC 1.3.1.9). Catalysed by enoyl-[acyl-carrier protein] reductase II: MM59RIKEN_20970.
Step 17: Decanoyl-[acp] + Malonyl-[acyl-carrier protein] => 3-Oxododecanoyl-[acp]. Decanoyl-[acp] + Malonyl-[acyl-carrier protein] <=> 3-Oxododecanoyl-[acp] + CO2 + Acyl-carrier protein (R04963, EC 2.3.1.179). Catalysed by 3-oxoacyl-[acyl-carrier-protein] synthase II: fabF.
Step 18: 3-Oxododecanoyl-[acp] <=> (3R)-3-Hydroxydodecanoyl-[acyl-carrier protein]. (3R)-3-Hydroxydodecanoyl-[acyl-carrier protein] + NADP+ <=> 3-Oxododecanoyl-[acp] + NADPH + H+ (R04964, EC 1.1.1.100). Catalysed by 3-oxoacyl-[acyl-carrier protein] reductase: fabG_1, fabG_2, fabG_3, MM59RIKEN_30400, MM59RIKEN_31450.
Step 19: (3R)-3-Hydroxydodecanoyl-[acyl-carrier protein] <=> trans-Dodec-2-enoyl-[acp]. (3R)-3-Hydroxydodecanoyl-[acyl-carrier protein] <=> trans-Dodec-2-enoyl-[acp] + H2O (R04965, EC 4.2.1.59). Catalysed by 3-hydroxyacyl-[acyl-carrier-protein] dehydratase: fabZ.
Step 20: trans-Dodec-2-enoyl-[acp] <=> Dodecanoyl-[acyl-carrier protein]. Dodecanoyl-[acyl-carrier protein] + NAD+ <=> trans-Dodec-2-enoyl-[acp] + NADH + H+ (R04724, EC 1.3.1.9). Catalysed by enoyl-[acyl-carrier protein] reductase II: MM59RIKEN_20970.
Step 21: Dodecanoyl-[acyl-carrier protein] + Malonyl-[acyl-carrier protein] => 3-Oxotetradecanoyl-[acp]. Dodecanoyl-[acyl-carrier protein] + Malonyl-[acyl-carrier protein] <=> 3-Oxotetradecanoyl-[acp] + CO2 + Acyl-carrier protein (R04726, EC 2.3.1.179). Catalysed by 3-oxoacyl-[acyl-carrier-protein] synthase II: fabF.
Step 22: 3-Oxotetradecanoyl-[acp] <=> (3R)-3-Hydroxytetradecanoyl-[acyl-carrier protein]. (3R)-3-Hydroxytetradecanoyl-[acyl-carrier protein] + NADP+ <=> 3-Oxotetradecanoyl-[acp] + NADPH + H+ (R04566, EC 1.1.1.100). Catalysed by 3-oxoacyl-[acyl-carrier protein] reductase: fabG_1, fabG_2, fabG_3, MM59RIKEN_30400, MM59RIKEN_31450.
Step 23: (3R)-3-Hydroxytetradecanoyl-[acyl-carrier protein] <=> trans-Tetradec-2-enoyl-[acp]. (3R)-3-Hydroxytetradecanoyl-[acyl-carrier protein] <=> trans-Tetradec-2-enoyl-[acp] + H2O (R04568, EC 4.2.1.59). Catalysed by 3-hydroxyacyl-[acyl-carrier-protein] dehydratase: fabZ.
Step 24: trans-Tetradec-2-enoyl-[acp] <=> Tetradecanoyl-[acp]. Tetradecanoyl-[acp] + NAD+ <=> trans-Tetradec-2-enoyl-[acp] + NADH + H+ (R04966, EC 1.3.1.9). Catalysed by enoyl-[acyl-carrier protein] reductase II: MM59RIKEN_20970.
Step 25: Tetradecanoyl-[acp] + Malonyl-[acyl-carrier protein] => 3-Oxohexadecanoyl-[acp]. Tetradecanoyl-[acp] + Malonyl-[acyl-carrier protein] <=> 3-Oxohexadecanoyl-[acp] + CO2 + Acyl-carrier protein (R04968, EC 2.3.1.179). Catalysed by 3-oxoacyl-[acyl-carrier-protein] synthase II: fabF.
Step 26: 3-Oxohexadecanoyl-[acp] <=> (3R)-3-Hydroxypalmitoyl-[acyl-carrier protein]. (3R)-3-Hydroxypalmitoyl-[acyl-carrier protein] + NADP+ <=> 3-Oxohexadecanoyl-[acp] + NADPH + H+ (R04543, EC 1.1.1.100). Catalysed by 3-oxoacyl-[acyl-carrier protein] reductase: fabG_1, fabG_2, fabG_3, MM59RIKEN_30400, MM59RIKEN_31450.
Step 27: (3R)-3-Hydroxypalmitoyl-[acyl-carrier protein] <=> trans-Hexadec-2-enoyl-[acp]. (3R)-3-Hydroxypalmitoyl-[acyl-carrier protein] <=> trans-Hexadec-2-enoyl-[acp] + H2O (R04544, EC 4.2.1.59). Catalysed by 3-hydroxyacyl-[acyl-carrier-protein] dehydratase: fabZ.
Step 28: trans-Hexadec-2-enoyl-[acp] <=> Hexadecanoyl-[acp]. Hexadecanoyl-[acp] + NAD+ <=> trans-Hexadec-2-enoyl-[acp] + NADH + H+ (R04969, EC 1.3.1.9). Catalysed by enoyl-[acyl-carrier protein] reductase II: MM59RIKEN_20970.

## Fatty acid biosynthesis, initiation (module M00082, complete in this genome)
Step 1: Acetyl-CoA <=> Malonyl-CoA. ATP + Acetyl-CoA + HCO3- <=> ADP + Orthophosphate + Malonyl-CoA (R00742, EC 6.4.1.2). Catalysed by acetyl-CoA carboxylase, biotin carboxylase subunit: accC (MM59RIKEN_20930); acetyl-CoA carboxylase carboxyl transferase subunit alpha: accA (MM59RIKEN_20950); acetyl-CoA carboxylase carboxyl transferase subunit beta: accD (MM59RIKEN_20940); acetyl-CoA carboxylase biotin carboxyl carrier protein: accB (MM59RIKEN_20920).
Step 2: Malonyl-CoA => Malonyl-[acyl-carrier protein]. Malonyl-CoA + Acyl-carrier protein <=> CoA + Malonyl-[acyl-carrier protein] (R01626, EC 2.3.1.39). Catalysed by [acyl-carrier-protein] S-malonyltransferase: fabD (MM59RIKEN_20980).
Step 3: From the substrate of step 1: Acetyl-CoA => Acetyl-[acyl-carrier protein]. Reaction R01624. No gene is listed for this step.
Step 4: Acetyl-[acyl-carrier protein] + Malonyl-[acyl-carrier protein] => Acetoacetyl-[acp]. Reaction R04355 (fabF), as in step 1 of module M00083.
  Alternative to steps 3-4: Acetyl-CoA + Malonyl-[acyl-carrier protein] => Acetoacetyl-[acp]. Acetyl-CoA + Malonyl-[acyl-carrier protein] <=> Acetoacetyl-[acp] + CoA + CO2 (R10707, EC 2.3.1.180). Catalysed by 3-oxoacyl-[acyl-carrier-protein] synthase III: fabH (MM59RIKEN_20960).

## Further reactions
  Acyl-[acyl-carrier protein] + Malonyl-[acyl-carrier protein] => 3-Oxoacyl-[acyl-carrier protein]. Acyl-[acyl-carrier protein] + Malonyl-[acyl-carrier protein] <=> 3-Oxoacyl-[acyl-carrier protein] + CO2 + Acyl-carrier protein (R02768, EC 2.3.1.179). Catalysed by 3-oxoacyl-[acyl-carrier-protein] synthase II: fabF.
  3-Oxoacyl-[acyl-carrier protein] <=> (3R)-3-Hydroxyacyl-[acyl-carrier protein]. (3R)-3-Hydroxyacyl-[acyl-carrier protein] + NADP+ <=> 3-Oxoacyl-[acyl-carrier protein] + NADPH + H+ (R02767, EC 1.1.1.100). Catalysed by 3-oxoacyl-[acyl-carrier protein] reductase: fabG_1, fabG_2, fabG_3, MM59RIKEN_30400, MM59RIKEN_31450.
  (3R)-3-Hydroxyacyl-[acyl-carrier protein] <=> trans-2,3-Dehydroacyl-[acyl-carrier protein]. (3R)-3-Hydroxyacyl-[acyl-carrier protein] <=> trans-2,3-Dehydroacyl-[acyl-carrier protein] + H2O (R10208, EC 4.2.1.59). Catalysed by 3-hydroxyacyl-[acyl-carrier-protein] dehydratase: fabZ.
  trans-2,3-Dehydroacyl-[acyl-carrier protein] <=> Acyl-[acyl-carrier protein]. Acyl-[acyl-carrier protein] + NAD+ <=> trans-2,3-Dehydroacyl-[acyl-carrier protein] + NADH + H+ (R01403, EC 1.3.1.9). Catalysed by enoyl-[acyl-carrier protein] reductase II: MM59RIKEN_20970.
  Hexadecanoyl-[acp] + Malonyl-[acyl-carrier protein] => 3-Oxostearoyl-[acp]. Hexadecanoyl-[acp] + Malonyl-[acyl-carrier protein] <=> 3-Oxostearoyl-[acp] + Acyl-carrier protein + CO2 (R07762, EC 2.3.1.179). Catalysed by 3-oxoacyl-[acyl-carrier-protein] synthase II: fabF.
  3-Oxostearoyl-[acp] <=> (3R)-3-Hydroxyoctadecanoyl-[acyl-carrier protein]. 3-Oxostearoyl-[acp] + NADPH + H+ <=> (3R)-3-Hydroxyoctadecanoyl-[acyl-carrier protein] + NADP+ (R07763, EC 1.1.1.100). Catalysed by 3-oxoacyl-[acyl-carrier protein] reductase: fabG_1, fabG_2, fabG_3, MM59RIKEN_30400, MM59RIKEN_31450.
  (3R)-3-Hydroxyoctadecanoyl-[acyl-carrier protein] <=> (2E)-Octadecenoyl-[acp]. (3R)-3-Hydroxyoctadecanoyl-[acyl-carrier protein] <=> (2E)-Octadecenoyl-[acp] + H2O (R07764, EC 2.3.1.-, 4.2.1.-). Catalysed by 3-hydroxyacyl-[acyl-carrier-protein] dehydratase: fabZ.
  (2E)-Octadecenoyl-[acp] <=> Octadecanoyl-[acyl-carrier protein]. (2E)-Octadecenoyl-[acp] + NADH + H+ <=> Octadecanoyl-[acyl-carrier protein] + NAD+ (R07765, EC 1.3.1.9). Catalysed by enoyl-[acyl-carrier protein] reductase II: MM59RIKEN_20970.

## Compounds on the reference map, across all species
Acetyl-CoA; Malonyl-CoA; Palmitoyl-CoA; Acyl-[acyl-carrier protein]; Acyl-carrier protein; Hexadecanoic acid; Malonate; Long-chain fatty acid; 3-Oxoacyl-[acyl-carrier protein]; trans-2,3-Dehydroacyl-[acyl-carrier protein]; (9Z)-Octadecenoic acid; Oleoyl-[acyl-carrier protein]; Malonyl-[acyl-carrier protein]; (3R)-3-Hydroxyacyl-[acyl-carrier protein]; Octadecanoic acid; Decanoic acid; Dodecanoic acid; Long-chain acyl-CoA; Acetyl-[acyl-carrier protein]; Octadecanoyl-[acyl-carrier protein]; cis-Dec-3-enoyl-[acp]; But-2-enoyl-[acyl-carrier protein]; (3R)-3-Hydroxybutanoyl-[acyl-carrier protein]; (3R)-3-Hydroxydecanoyl-[acyl-carrier protein]; (3R)-3-Hydroxyoctanoyl-[acyl-carrier protein]; (3R)-3-Hydroxypalmitoyl-[acyl-carrier protein]; (3R)-3-Hydroxytetradecanoyl-[acyl-carrier protein]; Dodecanoyl-[acyl-carrier protein]; Acetoacetyl-[acp]; Butyryl-[acp]; 3-Oxohexanoyl-[acp]; (3R)-3-Hydroxyhexanoyl-[acyl-carrier protein]; trans-Hex-2-enoyl-[acp]; Hexanoyl-[acp]; 3-Oxooctanoyl-[acp]; trans-Oct-2-enoyl-[acp]; Octanoyl-[acp]; 3-Oxodecanoyl-[acp]; trans-Dec-2-enoyl-[acp]; Decanoyl-[acp]; 3-Oxododecanoyl-[acp]; (3R)-3-Hydroxydodecanoyl-[acyl-carrier protein]; trans-Dodec-2-enoyl-[acp]; 3-Oxotetradecanoyl-[acp]; trans-Tetradec-2-enoyl-[acp]; Tetradecanoyl-[acp]; 3-Oxohexadecanoyl-[acp]; trans-Hexadec-2-enoyl-[acp]; Hexadecanoyl-[acp]; Octanoic acid; Tetradecanoic acid; (9Z)-Hexadecenoic acid; 3-Oxostearoyl-[acp]; (3R)-3-Hydroxyoctadecanoyl-[acyl-carrier protein]; (2E)-Octadecenoyl-[acp]; Hexadecenoyl-[acyl-carrier protein]; Long-chain acyl-[acyl-carrier protein]; n-7 Unsaturated acyl-[acyl-carrier protein]

## Modules complete in this genome
  Fatty acid biosynthesis, initiation (M00082)
  Fatty acid biosynthesis, elongation (M00083)

## Related pathways
  Citrate cycle (TCA cycle); Fatty acid degradation; beta-Alanine metabolism; Glycerolipid metabolism; Glycerophospholipid metabolism; Pyruvate metabolism; Lipoic acid metabolism
